# Carbon fixation pathways in prokaryotes - Candidatus Nanohalococcus occultus
KEGG pathway nocc00720
Organism: Candidatus Nanohalococcus occultus (Prokaryotes > Archaea > Nanohalarchaeota > Nanohalococcus)
Projected from a reference pathway through KEGG orthologs, so not all of it need apply to this organism.
Only part of this genome's gene assignments is listed here.
Class: Metabolism > Energy metabolism

Reactions
- Pyruvate => Phosphoenolpyruvate. ATP + Pyruvate + H2O <=> AMP + Phosphoenolpyruvate + Orthophosphate (R00199, EC 2.7.9.2). Catalysed by pyruvate, water dikinase: ppsA (SVXNc_0254), ppsA2 (SVXNc_0650).
- Succinate => Succinyl-CoA. ATP + Succinate + CoA <=> ADP + Orthophosphate + Succinyl-CoA (R00405, EC 6.2.1.5). Catalysed by succinyl-CoA synthetase alpha subunit: sucD (SVXNc_0938).
- 10-Formyltetrahydrofolate => 5,10-Methenyltetrahydrofolate. 5,10-Methenyltetrahydrofolate + H2O <=> 10-Formyltetrahydrofolate + H+ (R01655, EC 3.5.4.9). Catalysed by methylenetetrahydrofolate dehydrogenase (NADP+) / methenyltetrahydrofolate cyclohydrolase: folD (SVXNc_1072).
- 5,10-Methenyltetrahydrofolate => 5,10-Methylenetetrahydrofolate. 5,10-Methylenetetrahydrofolate + NADP+ <=> 5,10-Methenyltetrahydrofolate + NADPH (R01220, EC 1.5.1.5). Catalysed by methylenetetrahydrofolate dehydrogenase (NADP+) / methenyltetrahydrofolate cyclohydrolase: folD.
